Neuroactive ligand signaling - Pleurodeles waltl (Iberian ribbed newt)
KEGG pathway pwl04082
Organism: Pleurodeles waltl (Iberian ribbed newt) (Eukaryotes > Animals > Amphibians > Caudata)
Genes are placed on KEGG's reference pathway by orthology. The organism may not use every step.
Class: Environmental Information Processing > Signaling molecules and interaction

[Interactions and regulation (reference wiring, genes placed by orthology)]
L-Glutamate is linked to GRM1/GRM5, GRM2 group (GRM2, GRM3, GRM4, GRM7, GRM8, 138260997 [GRM6]), GRIN3A group (GRIN3A, GRIN3B, GRIN1, GRIN2A, GRIN2B, GRIN2C, GRIN2D), GRIA1 group (GRIA1, GRIA2, GRIA3, GRIA4), GRIK1 group (GRIK1, GRIK2, GRIK3, GRIK4, GRIK5) and SLC1A2 group (SLC1A2, SLC1A3, SLC1A7, 138246326 [SLC1A2], 138267341 [SLC1A6], 138268137 [SLC1A7]) (relation type not given).
GRM1/GRM5 activates 138288559 [GNAQ] and GNAS/138260177 [GNAS].
138288559 [GNAQ] activates PLCB3 group (PLCB3, PLCB2, PLCB4, PLCB1).
PLCB3 group is linked to PRKCA/PRKCB/PRKCG via Diacylglycerol.
GNAS/138260177 [GNAS] activates ADCY1 group (ADCY1, ADCY2, ADCY3, ADCY5, ADCY6, ADCY7, ADCY8, ADCY9, ADCY4).
ADCY1 group is linked to PRKACB/138292875 [PKA] via 3',5'-Cyclic AMP.
GRM2 group activates GNB5 group (GNB5, GNAI2, GNAI1, GNAI3, GNAO1, GNB1, GNB2, GNB3, GNG3, GNG5, GNG10, GNGT1, GNGT2, GNG13, GNG2, GNG12, GNB4, GNG8, 138259872 [GNGT1]).
GNB5 group inhibits ADCY1 group.
Calcium cation/Sodium cation is linked to GRIN3A group (relation type not given).
Sodium cation is linked to GRIA1 group (relation type not given).
L-Adrenaline/L-Noradrenaline is linked to ADRA1D/ADRA1A/138302212 [ADRA1B], ADRB1/ADRB2, ADRA2A group (ADRA2A, ADRA2B, ADRA2C, 138304437 [ADRA2A]) and SLC6A2 (relation type not given).
ADRA1D/ADRA1A/138302212 [ADRA1B] activates GNA11/138288559 [GNAQ].
GNA11/138288559 [GNAQ] activates PLCB3 group.
ADRA2A group activates GNB5 group.
ADRB1/ADRB2 activates GNAS/138260177 [GNAS].
L-Adrenaline/L-Noradrenaline is linked to SLC18A1/SLC18A2 (relation type not given).
Sodium cation/Calcium cation is linked to GRIK1 group (relation type not given).
L-Glutamate is linked to SLC17A7/SLC17A6/SLC17A8 (relation type not given).
Histamine is linked to HRH1 and HRH2/138250114 [HRH2] (relation type not given).
HRH2/138250114 [HRH2] activates GNAS/138260177 [GNAS].
HRH1 activates GNA11/138288559 [GNAQ].
Histamine is linked to SLC18A1/SLC18A2 (relation type not given).
4-Aminobutanoate is linked to GABBR2/GABBR1, GABRA1 group (GABRA1, GABRA4, GABRA2, GABRA5, GABRB2, GABRB3, GABRB1, GABRD, GABRG2, GABRG1, GABRP, 138245633 [GABRA], 138265760 [GABRA], 138265768 [GABRE], 138249990 [GABRG], 138300422 [GABRP], 138265741 [GABRQ]) and SLC6A1 group (SLC6A1, SLC6A11, 138287583 [SLC6A1], 138287581 [SLC6A12]) (relation type not given).
GABBR2/GABBR1 activates GNB5 group.
Glycine is linked to GLRA1/GLRB/GLRA3 and SLC6A5/SLC6A9 (relation type not given).
Cl- is linked to GLRA1/GLRB/GLRA3 (relation type not given).
4-Aminobutanoate is linked to SLC32A1 (relation type not given).
ATP/ADP/UTP is linked to P2RY2 group (P2RY2, P2RY4, P2RY11, 138265494 [P2RY2]) (relation type not given).
P2RY2 group activates GNA11/138288559 [GNAQ].
ATP is linked to P2RY11 (relation type not given).
P2RY11 activates GNAS/138260177 [GNAS].
Acetylcholine is linked to CHRM1/CHRM3/CHRM5, CHRM2/CHRM4 and CHRNA4 group (CHRNA4, CHRNB2, CHRNB4, CHRNA6) (relation type not given).
CHRM2/CHRM4 activates GNB5 group.
CHRM1/CHRM3/CHRM5 activates GNA11/138288559 [GNAQ].
Glycine is linked to SLC32A1 (relation type not given).
ADP/UDP-glucose is linked to 138265541 [P2RY13]/138265539 [P2RY12] (relation type not given).
138265541 [P2RY13]/138265539 [P2RY12] activates GNB5 group.
ATP is linked to P2RX2 group (P2RX2, P2RX3, P2RX4, P2RX5) (relation type not given).
ATP is linked to 138299931 [ADORA3] (relation type not given).
138299931 [ADORA3] activates GNAS/138260177 [GNAS].
Adenosine is linked to ADORA2A group (ADORA2A, ADORA2B, 138246848 [ADORA2A], 138304377 [ADORA2B]) (relation type not given).
ADORA2A group activates GNB5 group.
Sodium cation/Calcium cation is linked to P2RX2 group (relation type not given).
138267408 [ACHE] is linked to CHAT via Choline.
CHAT is linked to SLC18A3 via Acetylcholine.
Sodium cation/Calcium cation is linked to CHRNA4 group (relation type not given).
POMC activates MC3R/MC4R.
MC3R/MC4R activates GNAS/138260177 [GNAS].
Dopamine is linked to DRD1, DRD5/138302067 [DRD5], DRD2 group (DRD2, DRD3, DRD4, 138247460 [DRD2], 138288130 [DRD4]) and SLC6A3 (relation type not given).
DRD1 activates 138288559 [GNAQ].
DRD2 group activates GNB5 group.
GNB5 group inhibits ADCY5.
DRD5/138302067 [DRD5] activates GNAL/GNAS/138260177 [GNAS].
GNAL/GNAS/138260177 [GNAS] activates ADCY5.
ADCY5 is linked to PRKACB/138292875 [PKA] via 3',5'-Cyclic AMP.
Dopamine is linked to SLC18A1/SLC18A2 (relation type not given).
POMC activates OGFRL1 group (OGFRL1, OGFR, OPRD1, OPRK1, OPRL1, OPRM1).
OGFRL1 group activates GNB5 group.
PDYN activates OGFRL1 group.
TACR1 activates GNA11/138288559 [GNAQ].
Serotonin is linked to HTR2A/HTR2C/HTR2B, HTR4 group (HTR4, HTR7, 138256860 [HTR4], 138250270 [HTR7]), HTR1F group (HTR1F, HTR1A, HTR1E, HTR1B, HTR5A, 138284970 [HTR5]) and SLC6A4/138265155 [SLC6A4] (relation type not given).
HTR1F group activates GNB5 group.
HTR4 group activates GNAS/138260177 [GNAS].
HTR2A/HTR2C/HTR2B activates GNA11/138288559 [GNAQ].
TAC3 activates TACR3.
TACR3 activates GNA11/138288559 [GNAQ].
Serotonin is linked to SLC18A1/SLC18A2 (relation type not given).

[Genes]
CHAT (138302137): choline O-acetyltransferase [K00623; EC 2.3.1.6]
138267408: acetylcholinesterase [K01049; EC 3.1.1.7]
PRKCA (138245885): classical protein kinase C alpha type [K02677; EC 2.7.11.13]
CHRM1 (138259997): muscarinic acetylcholine receptor M1 [K04129]
CHRM2 (138287501): muscarinic acetylcholine receptor M2 [K04130]
CHRM3 (138295842): muscarinic acetylcholine receptor M3 [K04131]
CHRM4 (138283700): muscarinic acetylcholine receptor M4 [K04132]
CHRM5 (138260467): muscarinic acetylcholine receptor M5 [K04133]
ADRA1A (138265949): adrenergic receptor alpha-1A [K04135]
138302212: adrenergic receptor alpha-1B [K04136]
ADRA1D (138250162): adrenergic receptor alpha-1D [K04137]
ADRA2A (138300252): adrenergic receptor alpha-2A [K04138]
138304437: adrenergic receptor alpha-2A [K04138]
ADRA2B (138266071): adrenergic receptor alpha-2B [K04139]
ADRA2C (138249501): adrenergic receptor alpha-2C [K04140]
ADRB1 (138300237): adrenergic receptor beta-1 [K04141]
ADRB2 (138304506): adrenergic receptor beta-2 [K04142]
DRD1 (138304528): dopamine receptor D1 [K04144]
138247460: dopamine receptor D2 [K04145]
DRD2 (138284984): dopamine receptor D2 [K04145]
DRD3 (138248785): dopamine receptor D3 [K04146]
DRD4 (138284379): dopamine receptor D4 [K04147]
138288130: dopamine receptor D4 [K04147]
HRH1 (138258604): histamine receptor H1 [K04149]
138250114: histamine receptor H2 [K04150]
HRH2 (138304480): histamine receptor H2 [K04150]
HTR1F (138250301): 5-hydroxytryptamine receptor 1 [K04153]
HTR1A (138284180): 5-hydroxytryptamine receptor 1 [K04153]
HTR1E (138296447): 5-hydroxytryptamine receptor 1 [K04153]
HTR1B (138297392): 5-hydroxytryptamine receptor 1 [K04153]
HTR2A (138250467): 5-hydroxytryptamine receptor 2 [K04157]
HTR2C (138258809): 5-hydroxytryptamine receptor 2 [K04157]
HTR2B (138265257): 5-hydroxytryptamine receptor 2 [K04157]
138256860: 5-hydroxytryptamine receptor 4 [K04160]
HTR4 (138304488): 5-hydroxytryptamine receptor 4 [K04160]
HTR5A (138261780): 5-hydroxytryptamine receptor 5 [K04161]
138284970: 5-hydroxytryptamine receptor 5 [K04161]
138250270: 5-hydroxytryptamine receptor 7 [K04163]
HTR7 (138300466): 5-hydroxytryptamine receptor 7 [K04163]
MC3R (138247240): melanocortin 3 receptor [K04201]
MC4R (138259189): melanocortin 4 receptor [K04202]
OPRD1 (138284877): delta-type opioid receptor [K04213]
OPRK1 (138282504): kappa-type opioid receptor [K04214]
OPRM1 (138296172): mu-type opioid receptor [K04215]
OPRL1 (138303802): nociceptin receptor [K04216]
TACR1 (138265922): tachykinin receptor 1 [K04222]
TACR3 (138301217): tachykinin receptor 3 [K04224]
138246848: adenosine receptor A2a [K04266]
ADORA2A (138266375): adenosine receptor A2a [K04266]
ADORA2B (138285846): adenosine receptor A2b [K04267]
138304377: adenosine receptor A2b [K04267]
138299931: adenosine receptor A3-like [K04268]
P2RY2 (138249775): P2Y purinoceptor 2 [K04269]
138265494: P2Y purinoceptor 2 [K04269]
P2RY4 (138261155): P2Y purinoceptor 4 [K04271]
138265539: P2Y purinoceptor 12 [K04298]
138292875: cAMP-dependent protein kinase catalytic subunit alpha isoform X1 [K04345; EC 2.7.11.11]
PRKACB (138293153): (RefSeq) cAMP-dependent protein kinase catalytic subunit beta isoform X1 [K04345; EC 2.7.11.11]
GNG12 (138293312): (RefSeq) guanine nucleotide-binding protein G(I)/G(S)/G(O) subunit gamma-12 [K04347]
GNAO1 (138267005): (RefSeq) guanine nucleotide-binding protein G(o) subunit alpha isoform X1 [K04534]
GNB1 (138301012): (RefSeq) guanine nucleotide-binding protein G(I)/G(S)/G(T) subunit beta-1 [K04536]
GNB2 (138266893): (RefSeq) guanine nucleotide-binding protein G(I)/G(S)/G(T) subunit beta-2 [K04537]
GNB4 (138265394): (RefSeq) guanine nucleotide-binding protein subunit beta-4 [K04538]
GNB5 (138284060): (RefSeq) guanine nucleotide-binding protein subunit beta-5 [K04539]
GNG3 (138259437): (RefSeq) guanine nucleotide-binding protein G(I)/G(S)/G(O) subunit gamma-3 [K04540]
GNG5 (138293209): (RefSeq) guanine nucleotide-binding protein G(I)/G(S)/G(O) subunit gamma-5 [K04542]
GNG8 (138259785): (RefSeq) guanine nucleotide-binding protein G(I)/G(S)/G(O) subunit gamma-8 [K04544]
GNG10 (138299983): (RefSeq) guanine nucleotide-binding protein G(I)/G(S)/G(O) subunit gamma-10 [K04545]
GNG13 (138261137): (RefSeq) guanine nucleotide-binding protein G(I)/G(S)/G(O) subunit gamma-13 [K04547]
138259872: guanine nucleotide-binding protein G(T) subunit gamma-T1-like [K04548]
GNGT1 (138262017): (RefSeq) guanine nucleotide-binding protein G(T) subunit gamma-T1 isoform X1 [K04548]
GNGT2 (138299509): (RefSeq) guanine nucleotide-binding protein G(I)/G(S)/G(O) subunit gamma-T2 [K04549]
GRM1 (138296230): metabotropic glutamate receptor 1 [K04603]
GRM5 (138249847): metabotropic glutamate receptor 5 [K04604]
GRM2 (138259187): metabotropic glutamate receptor 2 [K04605]
GRM3 (138287828): metabotropic glutamate receptor 3 [K04606]
GRM4 (138300024): metabotropic glutamate receptor 4 [K04607]
138260997: metabotropic glutamate receptor 6 [K04608]
GRM7 (138258982): metabotropic glutamate receptor 7 [K04609]
GRM8 (138288254): metabotropic glutamate receptor 8 [K04610]
GABBR2 (138281561): gamma-aminobutyric acid type B receptor [K04615]
GABBR1 (138299258): gamma-aminobutyric acid type B receptor [K04615]
GNAI2 (138259229): (RefSeq) guanine nucleotide-binding protein G(i) subunit alpha-2 [K04630]
GNAI1 (138287815): (RefSeq) guanine nucleotide-binding protein G(i) subunit alpha-1 [K04630]
GNAI3 (138299798): (RefSeq) guanine nucleotide-binding protein G(i) subunit alpha-3 [K04630]
138260177: guanine nucleotide-binding protein G(s) subunit alpha-like [K04632]
GNAS (138303898): (RefSeq) guanine nucleotide-binding protein G(s) subunit alpha isoform X1 [K04632]
GNAL (138282340): (RefSeq) guanine nucleotide-binding protein G(olf) subunit alpha isoform X1 [K04633]
138288559: guanine nucleotide-binding protein G(q) subunit alpha [K04634]
GNA11 (138267964): (RefSeq) guanine nucleotide-binding protein subunit alpha-11 [K04635]
CHRNA4 (138303789): nicotinic acetylcholine receptor alpha-4 [K04806]
CHRNA6 (138297125): nicotinic acetylcholine receptor alpha-6 [K04808]
CHRNB2 (138268499): nicotinic acetylcholine receptor beta-2 [K04813]
CHRNB4 (138283865): nicotinic acetylcholine receptor beta-4 [K04815]
SLC6A1 (138259144): solute carrier family 6 (neurotransmitter transporter, GABA) member 1 [K05034]
138287583: solute carrier family 6 (neurotransmitter transporter, GABA) member 1 [K05034]
SLC6A2 (138267369): solute carrier family 6 (neurotransmitter transporter, noradrenalin) member 2 [K05035]
SLC6A3 (138282345): solute carrier family 6 (neurotransmitter transporter, dopamine) member 3 [K05036]
138265155: solute carrier family 6 (neurotransmitter transporter, serotonin) member 4 [K05037]
SLC6A4 (138285833): solute carrier family 6 (neurotransmitter transporter, serotonin) member 4 [K05037]
SLC6A5 (138283327): solute carrier family 6 (neurotransmitter transporter, glycine) member 5/9 [K05038]
SLC6A9 (138293534): solute carrier family 6 (neurotransmitter transporter, glycine) member 5/9 [K05038]
SLC6A11 (138259145): solute carrier family 6 (neurotransmitter transporter, GABA) member 11 [K05044]
138287581: solute carrier family 6 (neurotransmitter transporter, betaine/GABA) member 12 [K05045]
GABRA1 (138245632): gamma-aminobutyric acid receptor subunit alpha [K05175]
138245633: gamma-aminobutyric acid receptor subunit alpha [K05175]
GABRA4 (138246950): gamma-aminobutyric acid receptor subunit alpha [K05175]
GABRA2 (138246974): gamma-aminobutyric acid receptor subunit alpha [K05175]
GABRA5 (138249989): gamma-aminobutyric acid receptor subunit alpha [K05175]
138265760: gamma-aminobutyric acid receptor subunit alpha [K05175]
GABRB2 (138245635): gamma-aminobutyric acid receptor subunit beta [K05181]
GABRB3 (138249988): gamma-aminobutyric acid receptor subunit beta [K05181]
GABRB1 (138295962): gamma-aminobutyric acid receptor subunit beta [K05181]
GABRD (138301009): gamma-aminobutyric acid receptor subunit delta [K05184]
138265768: gamma-aminobutyric acid receptor subunit epsilon [K05185]
GABRG2 (138245631): gamma-aminobutyric acid receptor subunit gamma [K05186]
GABRG1 (138246986): gamma-aminobutyric acid receptor subunit gamma [K05186]
138249990: gamma-aminobutyric acid receptor subunit gamma [K05186]
GABRP (138245606): gamma-aminobutyric acid receptor subunit pi [K05189]
138300422: gamma-aminobutyric acid receptor subunit pi [K05189]
138265741: gamma-aminobutyric acid receptor subunit theta [K05192]
GLRA1 (138245731): glycine receptor alpha-1 [K05193]
GLRA3 (138304477): glycine receptor alpha-3 [K05195]
GLRB (138303776): glycine receptor beta [K05196]
GRIA1 (138245735): glutamate receptor 1 [K05197]
GRIA2 (138303800): glutamate receptor 2 [K05198]
GRIA3 (138262162): glutamate receptor 3 [K05199]
GRIA4 (138248626): glutamate receptor 4 [K05200]
GRIK1 (138249874): glutamate receptor, ionotropic kainate 1 [K05201]
GRIK2 (138296392): glutamate receptor, ionotropic kainate 2 [K05202]
GRIK3 (138284742): glutamate receptor, ionotropic kainate 3 [K05203]
GRIK4 (138285209): glutamate receptor, ionotropic kainate 4 [K05204]
GRIK5 (138246646): glutamate receptor, ionotropic kainate 5 [K05205]
GRIN1 (138301145): glutamate receptor ionotropic, NMDA 1 [K05208]
GRIN2A (138261457): glutamate receptor ionotropic, NMDA 2A [K05209]
GRIN2B (138292559): glutamate receptor ionotropic, NMDA 2B [K05210]
GRIN2C (138245974): glutamate receptor ionotropic, NMDA 2C [K05211]
GRIN2D (138246257): glutamate receptor ionotropic, NMDA 2D [K05212]
GRIN3A (138300453): glutamate receptor ionotropic, NMDA 3A [K05213]
GRIN3B (138268317): glutamate receptor ionotropic, NMDA 3B [K05214]
P2RX2 (138266177): P2X purinoceptor 2 [K05216]
P2RX3 (138293716): P2X purinoceptor 3 [K05217]
P2RX4 (138266278): P2X purinoceptor 4 [K05218]
P2RX5 (138285861): P2X purinoceptor 5 [K05219]
POMC (138297219): proopiomelanocortin [K05228]
TAC3 (138292269): tachykinin 3 [K05240]
138246326: solute carrier family 1 (glial high affinity glutamate transporter), member 2 [K05613]
SLC1A2 (138283767): solute carrier family 1 (glial high affinity glutamate transporter), member 2 [K05613]
SLC1A3 (138282979): solute carrier family 1 (glial high affinity glutamate transporter), member 3 [K05614]
138267341: solute carrier family 1 (high affinity glutamate/aspartate transporter), member 6 [K05617]
138268137: solute carrier family 1 (glutamate transporter), member 7 [K05618]
SLC1A7 (138293428): solute carrier family 1 (glutamate transporter), member 7 [K05618]
DRD5 (138296041): dopamine receptor D5 [K05840]
138302067: dopamine receptor D5 [K05840]
PLCB3 (138259923): phosphatidylinositol phospholipase C, beta [K05858; EC 3.1.4.11]
PLCB2 (138260267): phosphatidylinositol phospholipase C, beta [K05858; EC 3.1.4.11]
PLCB4 (138295690): phosphatidylinositol phospholipase C, beta [K05858; EC 3.1.4.11]
PLCB1 (138295692): phosphatidylinositol phospholipase C, beta [K05858; EC 3.1.4.11]
GNB3 (138303713): (RefSeq) guanine nucleotide-binding protein G(I)/G(S)/G(T) subunit beta-3 [K07825]
GNG2 (138260295): (RefSeq) guanine nucleotide-binding protein G(I)/G(S)/G(O) subunit gamma-2 [K07826]
ADCY1 (138267331): adenylate cyclase 1 [K08041; EC 4.6.1.1]
ADCY2 (138282322): adenylate cyclase 2 [K08042; EC 4.6.1.1]
ADCY3 (138295446): adenylate cyclase 3 [K08043; EC 4.6.1.1]
ADCY4 (138299754): adenylate cyclase 4 [K08044; EC 4.6.1.1]
ADCY5 (138285112): adenylate cyclase 5 [K08045; EC 4.6.1.1]
ADCY6 (138292115): adenylate cyclase 6 [K08046; EC 4.6.1.1]
ADCY7 (138266833): adenylate cyclase 7 [K08047; EC 4.6.1.1]
ADCY8 (138282826): adenylate cyclase 8 [K08048; EC 4.6.1.1]
ADCY9 (138261482): adenylate cyclase 9 [K08049; EC 4.6.1.1]
SLC18A1 (138265601): MFS transporter, DHA1 family, solute carrier family 18 (vesicular amine transporter), member A1/2 [K08155]
SLC18A2 (138300218): MFS transporter, DHA1 family, solute carrier family 18 (vesicular amine transporter), member A1/2 [K08155]
P2RY11 (138292927): P2Y purinoceptor 11 [K08387]
138265541: P2Y purinoceptor 13 [K08388]
SLC17A7 (138246320): MFS transporter, ACS family, solute carrier family 17 (sodium-dependent inorganic phosphate cotransporter), member 6/7/8 [K12302]
SLC17A6 (138283819): MFS transporter, ACS family, solute carrier family 17 (sodium-dependent inorganic phosphate cotransporter), member 6/7/8 [K12302]
SLC17A8 (138288220): MFS transporter, ACS family, solute carrier family 17 (sodium-dependent inorganic phosphate cotransporter), member 6/7/8 [K12302]
138249237: solute carrier family 5 (high affinity choline transporter), member 7 [K14387]
SLC5A7 (138250075): solute carrier family 5 (high affinity choline transporter), member 7 [K14387]
SLC18A3 (138300849): MFS transporter, DHA1 family, solute carrier family 18 (vesicular acetylcholine transporter), member A3 [K14636]
SLC32A1 (138304063): solute carrier family 32 (vesicular inhibitory amino acid transporter) [K15015]
PDYN (138246861): proenkephalin B (prodynorphin) [K15840]
PRKCB (138261074): classical protein kinase C beta type [K19662; EC 2.7.11.13]
PRKCG (138246251): classical protein kinase C gamma type [K19663; EC 2.7.11.13]
OGFRL1 (138296518): opioid growth factor receptor [K27951]
OGFR (138303778): opioid growth factor receptor [K27951]
